AMP biosynthesis via de novo pathway in Gluconacetobacter aggeris

Class: Purine metabolism. Proteins placed by automatic annotation (unreviewed entries).

Sub-pathway: AMP from IMP
Step 1 of 2: adenylosuccinate synthase (EC 6.3.4.4). Genes: purA (HLH36_14580, A0A7W4IVL6)
  IMP + L-aspartate + GTP = N(6)-(1,2-dicarboxyethyl)-AMP + GDP + phosphate + 2 H(+) [RHEA:15753]
Step 2 of 2: adenylosuccinate lyase (EC 4.3.2.2). Genes: HLH36_09965 (A0A7W4ITC6)
  (2S)-2-[5-amino-1-(5-phospho-beta-D-ribosyl)imidazole-4-carboxamido]succinate = 5-amino-1-(5-phospho-beta-D-ribosyl)imidazole-4-carboxamide + fumarate [RHEA:23920]
  N(6)-(1,2-dicarboxyethyl)-AMP = fumarate + AMP [RHEA:16853]
